Organism: Pollutimonas nitritireducens. Proteins placed by automatic annotation (unreviewed entries).

Sub-pathway: UDP-alpha-D-glucuronate from UDP-alpha-D-glucose
Step 1 of 1: UDP-glucose 6-dehydrogenase (EC 1.1.1.22). Genes: CR155_20090 (A0A2N4UAL0), CR155_14425 (A0A2N4UDC2)
  UDP-alpha-D-glucose + 2 NAD(+) + H2O = UDP-alpha-D-glucuronate + 2 NADH + 3 H(+) [RHEA:23596]

Pathway: UDP-alpha-D-glucuronate biosynthesis (nucleotide-sugar biosynthesis) in Pollutimonas nitritireducens.
